CTP biosynthesis via de novo pathway in Spizella passerina

Class: Pyrimidine metabolism. Proteins placed by automatic annotation (unreviewed entries).

Sub-pathway: CTP from UDP
Step 2 of 2: CTP synthase (glutamine hydrolyzing) (EC 6.3.4.2). Genes: Ctps2 (SPIPAS_R06581, A0A852JHH7)
  UTP + L-glutamine + ATP + H2O = CTP + L-glutamate + ADP + phosphate + 2 H(+) [RHEA:26426]
